MapMan bin: RNA processing > organelle machinery > RNA modification > C-to-U RNA editing > PPR-type RNA editing factor activities > RNA editing factor (CRR21)
Species: Erigeron canadensis
Database: MapMan bin assignment (PLAZA 5.0)
Identifier: 16.11.3.3.4.44
Parent bin: RNA processing > organelle machinery > RNA modification > C-to-U RNA editing > PPR-type RNA editing factor activities

Genes assigned to this bin (1):
- ECA234G2341
